S-adenosylmethioninamine biosynthesis in Penicillium flavigenum

Class: Amine and polyamine biosynthesis. Proteins placed by automatic annotation (unreviewed entries).

Other members. Genes: PENFLA_c012G05695 (A0A1V6T8S6)
